UMP biosynthesis via de novo pathway in Candidatus Photodesmus blepharonis

Class: Pyrimidine metabolism. Proteins placed by automatic annotation (unreviewed entries).

Sub-pathway: (S)-dihydroorotate from bicarbonate
Step 1 of 3: carbamoyl-phosphate synthase (glutamine-hydrolyzing) (EC 6.3.5.5); glutaminase (EC 3.5.1.2). Genes: carA (CF67_04136, A0A084CMV8)
  hydrogencarbonate + L-glutamine + 2 ATP + H2O = carbamoyl phosphate + L-glutamate + 2 ADP + phosphate + 2 H(+) [RHEA:18633]
  L-glutamine + H2O = L-glutamate + NH4(+) [RHEA:15889]
Step 1 of 3: carbamoyl-phosphate synthase (glutamine-hydrolyzing) (EC 6.3.5.5); carbamoyl-phosphate synthase (ammonia) (EC 6.3.4.16). Genes: carB (CF67_04137, A0A084CMV9)
  hydrogencarbonate + L-glutamine + 2 ATP + H2O = carbamoyl phosphate + L-glutamate + 2 ADP + phosphate + 2 H(+) [RHEA:18633]
  hydrogencarbonate + NH4(+) + 2 ATP = carbamoyl phosphate + 2 ADP + phosphate + 2 H(+) [RHEA:18029]
Step 2 of 3: aspartate carbamoyltransferase (EC 2.1.3.2). Genes: pyrB (CF67_03015, A0A084CN78)
  carbamoyl phosphate + L-aspartate = N-carbamoyl-L-aspartate + phosphate + H(+) [RHEA:20013]
Step 3 of 3: dihydroorotase (EC 3.5.2.3). Genes: pyrC (CF67_25023, A0A084CNB7)
  (S)-dihydroorotate + H2O = N-carbamoyl-L-aspartate + H(+) [RHEA:24296]

Sub-pathway: orotate from (S)-dihydroorotate (quinone route)
Step 1 of 1: dihydroorotate dehydrogenase (quinone) (EC 1.3.5.2). Genes: pyrD (CF67_21007, A0A084CNE7)
  (S)-dihydroorotate + a quinone = orotate + a quinol [RHEA:30187]

Sub-pathway: UMP from orotate
Step 1 of 2: orotate phosphoribosyltransferase (EC 2.4.2.10). Genes: pyrE (CF67_03030, A0A084CN66)
  orotidine 5'-phosphate + diphosphate = orotate + 5-phospho-alpha-D-ribose 1-diphosphate [RHEA:10380]
Step 2 of 2: orotidine-5'-phosphate decarboxylase (EC 4.1.1.23). Genes: pyrF (CF67_07013, A0A084CMB3)
  orotidine 5'-phosphate + H(+) = UMP + CO2 [RHEA:11596]
